# major CHO metabolism > synthesis > starch

Organism: Physcomitrium patens
Source: MapMan bin assignment (MapMan 3, cosmoss V1.6)

Genes assigned to this bin (1):
- Pp1s21_381V6.1

Further genes annotated to more specific terms (72):
- Pp1s107_27V6.1
- Pp1s12_341V6.1
- Pp1s142_79V6.1
- Pp1s15_181V6.1
- Pp1s15_181V6.2
- Pp1s175_26V6.1
- Pp1s18_93V6.1
- Pp1s1_272V6.1
- Pp1s1_272V6.2
- Pp1s200_23V6.1
- Pp1s215_95V6.1
- Pp1s22_124V6.1
- Pp1s234_74V6.1
- Pp1s237_47V6.1
- Pp1s239_45V6.1
- Pp1s242_64V6.1
- Pp1s243_12V6.1
- Pp1s254_62V6.1
- Pp1s25_63V6.1
- Pp1s269_10V6.1
- Pp1s269_10V6.2
- Pp1s269_11V6.1
- Pp1s269_11V6.2
- Pp1s269_11V6.3
- Pp1s269_11V6.4
- Pp1s269_11V6.5
- Pp1s269_11V6.6
- Pp1s269_11V6.7
- Pp1s269_11V6.8
- Pp1s27_365V6.1
- Pp1s27_45V6.1
- Pp1s2_195V6.1
- Pp1s2_204V6.1
- Pp1s2_337V6.1
- Pp1s2_392V6.1
- Pp1s33_144V6.1
- Pp1s346_26V6.1
- Pp1s347_12V6.1
- Pp1s34_269V6.1
- Pp1s36_158V6.1
- Pp1s36_158V6.2
- Pp1s36_254V6.1
- Pp1s36_254V6.2
- Pp1s389_5V6.1
- Pp1s38_153V6.1
- Pp1s397_21V6.1
- Pp1s404_28V6.1
- Pp1s404_31V6.1
- Pp1s434_14V6.1
- Pp1s434_8V6.1
- Pp1s434_8V6.2
- Pp1s434_8V6.3
- Pp1s434_9V6.1
- Pp1s434_9V6.2
- Pp1s434_9V6.3
- Pp1s434_9V6.4
- Pp1s434_9V6.5
- Pp1s44_311V6.1
- Pp1s44_311V6.2
- Pp1s54_189V6.1
- Pp1s54_189V6.2
- Pp1s60_252V6.1
- Pp1s62_201V6.2
- Pp1s64_78V6.1
- Pp1s65_277V6.1
- Pp1s69_29V6.1
- Pp1s76_105V6.1
- Pp1s8_66V6.1
- Pp1s8_66V6.2
- Pp1s8_66V6.3
- Pp1s8_66V6.4
- Pp1s98_52V6.1

Identifier: 2.1.2
Parent bin: major CHO metabolism > synthesis
Child terms with annotated genes: major CHO metabolism > synthesis > starch > AGPase (23); major CHO metabolism > synthesis > starch > starch synthase (13); major CHO metabolism > synthesis > starch > starch branching (6); major CHO metabolism > synthesis > starch > debranching (5); major CHO metabolism > synthesis > starch > transporter (23); major CHO metabolism > synthesis > starch > ADP Glucose Phosphorylase (2)
